MapMan bin: Photosynthesis > photophosphorylation > photosystem II > repair and reassembly cycle > stabilizing factor (ELIP)
Species: Chenopodium quinoa
Database: MapMan bin assignment (PLAZA 5.0)
Identifier: 1.1.1.4.3
Parent bin: Photosynthesis > photophosphorylation > photosystem II > repair and reassembly cycle

Genes assigned to this bin (4):
AUR62030476 AUR62030478 AUR62030820 LOC110733933
